Thiamine biosynthesis in Aromatoleum aromaticum EbN1

Genome GCF_000025965.1 (Betaproteobacteria); 7 of 11 orthologous groups present.

- ThiC, 4-amino-2-methyl-5-hydroxymethylpyrimidine (HMP) synthase ThiC (COG0422; EC 4.1.99.17): EBN1_RS04755 (WP_011236773.1, 638 aa)
  5-amino-1-(5-phospho-beta-D-ribosyl)imidazole + S-adenosyl-L-methionine = 4-amino-2-methyl-5-(phosphooxymethyl)pyrimidine + CO + 5'-deoxyadenosine + formate + L-methionine + 3 H(+)
- ThiD, Hydroxymethylpyrimidine/phosphomethylpyrimidine kinase (COG0351; EC 2.7.1.49;EC 2.7.4.7): EBN1_RS04750 (WP_011236772.1, 281 aa), EBN1_RS04850 (WP_011236792.1, 293 aa)
  4-amino-5-hydroxymethyl-2-methylpyrimidine + ATP = 4-amino-2-methyl-5-(phosphooxymethyl)pyrimidine + ADP + H(+); 4-amino-2-methyl-5-(phosphooxymethyl)pyrimidine + ATP = 4-amino-2-methyl-5-(diphosphooxymethyl)pyrimidine + ADP
- ThiS, Sulfur carrier protein ThiS (COG2104): EBN1_RS06545 (WP_041645926.1, 67 aa), EBN1_RS14180 (WP_041646405.1, 83 aa)
- ThiE, Thiamine monophosphate synthase (COG0352; EC 2.5.1.3): EBN1_RS04845 (WP_011236791.1, 208 aa), EBN1_RS11545 (WP_011238135.1, 313 aa)
  (1) 2-[(2R,5Z)-2-carboxy-4-methylthiazol-5(2H)-ylidene]ethyl phosphate + 4-amino-2-methyl-5-(diphosphooxymethyl)pyrimidine + 2 H(+) = thiamine phosphate + CO2 + diphosphate. (2) 2-(2-carboxy-4-methylthiazol-5-yl)ethyl phosphate + 4-amino-2-methyl-5-(diphosphooxymethyl)pyrimidine + 2 H(+) = thiamine phosphate + CO2 + diphosphate. (3) 4-methyl-5-(2-phosphooxyethyl)-thiazole + 4-amino-2-methyl-5-(diphosphooxymethyl)pyrimidine + H(+) = thiamine phosphate + diphosphate
- ThiG, Thiazole synthase ThiGH, ThiG subunit (COG2022; EC 2.8.1.10): EBN1_RS06540 (WP_011237141.1, 261 aa)
  [ThiS sulfur-carrier protein]-C-terminal-Gly-aminoethanethioate + 2-iminoacetate + 1-deoxy-D-xylulose 5-phosphate = [ThiS sulfur-carrier protein]-C-terminal Gly-Gly + 2-[(2R,5Z)-2-carboxy-4-methylthiazol-5(2H)-ylidene]ethyl phosphate + 2 H2O + H(+)
- ThiH, 2-iminoacetate synthase ThiH (COG1060; EC 4.1.99.19): EBN1_RS22765 (WP_157866806.1, 775 aa)
  L-tyrosine + S-adenosyl-L-methionine + NADPH = 2-iminoacetate + 4-methylphenol + 5'-deoxyadenosine + L-methionine + NADP(+)
- ThiL, Thiamine monophosphate kinase (COG0611; EC 2.7.4.16): EBN1_RS09555 (WP_011237742.1, 319 aa)
  thiamine phosphate + ATP = thiamine diphosphate + ADP
Not found in this genome: ThiI (COG0301), ThiM (COG2145), ThiN (COG1564), ThiR (COG1992)
